A KEGG organism pathway
Organism: Streptomyces phaeoluteigriseus (Prokaryotes > Bacteria > Actinomycetota > Streptomyces)
Projected from a reference pathway through KEGG orthologs, so not all of it need apply to this organism.

## Reaction sequence 1
1) Pimeloyl-[acyl-carrier protein] => 8-Amino-7-oxononanoate. Pimeloyl-[acyl-carrier protein] + L-Alanine <=> 8-Amino-7-oxononanoate + Acyl-carrier protein + CO2 (R10124, EC 2.3.1.47). Catalysed by 8-amino-7-oxononanoate synthase: NFX46_26515.
2) New starting compound: Pimeloyl-CoA => 8-Amino-7-oxononanoate. Pimeloyl-CoA + L-Alanine <=> 8-Amino-7-oxononanoate + CoA + CO2 (R03210, EC 2.3.1.47). Catalysed by 8-amino-7-oxononanoate synthase: NFX46_26515.
3) 8-Amino-7-oxononanoate => 7,8-Diaminononanoate. S-Adenosyl-L-methionine + 8-Amino-7-oxononanoate <=> S-Adenosyl-4-methylthio-2-oxobutanoate + 7,8-Diaminononanoate (R03231, EC 2.6.1.62). Catalysed by adenosylmethionine---8-amino-7-oxononanoate aminotransferase: NFX46_26525.
4) 7,8-Diaminononanoate => Dethiobiotin. ATP + 7,8-Diaminononanoate + CO2 <=> ADP + Orthophosphate + Dethiobiotin (R03182, EC 6.3.3.3). Catalysed by dethiobiotin synthetase: bioD (NFX46_26530).
5) Dethiobiotin => Biotin. Dethiobiotin + Sulfur donor + 2 S-Adenosyl-L-methionine + 2 e- + 2 H+ <=> Biotin + 2 L-Methionine + 2 5'-Deoxyadenosine (R01078, EC 2.8.1.6). Catalysed by biotin synthase: bioB (NFX46_26520).

## Further reactions
- Malonyl-[acp] methyl ester => 3-Ketoglutaryl-[acp] methyl ester. Malonyl-[acp] methyl ester + Malonyl-[acyl-carrier protein] <=> 3-Ketoglutaryl-[acp] methyl ester + CO2 + Acyl-carrier protein (R10115, EC 2.3.1.179). Catalysed by 3-oxoacyl-[acyl-carrier-protein] synthase II: fabF (NFX46_32740), NFX46_36805.
- 3-Ketoglutaryl-[acp] methyl ester => 3-Hydroxyglutaryl-[acp] methyl ester. 3-Ketoglutaryl-[acp] methyl ester + NADPH + H+ <=> 3-Hydroxyglutaryl-[acp] methyl ester + NADP+ (R10116, EC 1.1.1.100). Catalysed by 3-oxoacyl-[acyl-carrier protein] reductase: NFX46_25015, fabG (NFX46_27120), fabG (NFX46_29700), NFX46_29780, NFX46_30890, fabG (NFX46_36795), NFX46_08640, NFX46_10670.
- Glutaryl-[acp] methyl ester => 3-Ketopimeloyl-[acp] methyl ester. Glutaryl-[acp] methyl ester + Malonyl-[acyl-carrier protein] <=> 3-Ketopimeloyl-[acp] methyl ester + CO2 + Acyl-carrier protein (R10119, EC 2.3.1.179). Catalysed by 3-oxoacyl-[acyl-carrier-protein] synthase II: fabF, NFX46_36805.
- 3-Ketopimeloyl-[acp] methyl ester => 3-Hydroxypimeloyl-[acp] methyl ester. 3-Ketopimeloyl-[acp] methyl ester + NADPH + H+ <=> 3-Hydroxypimeloyl-[acp] methyl ester + NADP+ (R10120, EC 1.1.1.100). Catalysed by 3-oxoacyl-[acyl-carrier protein] reductase: NFX46_25015, fabG, NFX46_29780, NFX46_30890, NFX46_08640, NFX46_10670.
- 8-Amino-7-(carboxyamino)nonanoate => Dethiobiotin. 8-Amino-7-(carboxyamino)nonanoate + ATP <=> Dethiobiotin + ADP + Orthophosphate (R12934, EC 6.3.3.3). Catalysed by dethiobiotin synthetase: bioD.
- Biotin => Biotinyl-5'-AMP. ATP + Biotin <=> Diphosphate + Biotinyl-5'-AMP (R01074, EC 6.3.4.15). Catalysed by BirA family transcriptional regulator, biotin operon repressor / biotin---[acetyl-CoA-carboxylase] ligase: NFX46_04875.
- Biotinyl-5'-AMP => Holo-[carboxylase]. Biotinyl-5'-AMP + Apo-[carboxylase] <=> AMP + Holo-[carboxylase] (R05145, EC 6.3.4.15). Catalysed by BirA family transcriptional regulator, biotin operon repressor / biotin---[acetyl-CoA-carboxylase] ligase: NFX46_04875.

The pathway described above: Biotin metabolism - Streptomyces phaeoluteigriseus
KEGG pathway sphw00780
Class: Metabolism > Metabolism of cofactors and vitamins

## Modules complete in this genome
- Biotin biosynthesis, pimeloyl-ACP/CoA => biotin (M00123)
